Carbohydrate-active enzymes of one genome, by CAZy family (locus or protein name [GenBank protein]).
Glycoside Hydrolases (GH) in 47 proteins; GlycosylTransferases (GT) in 49 proteins; Polysaccharide Lyases (PL) in 3 proteins; Carbohydrate Esterases (CE) in 6 proteins; Carbohydrate-Binding Modules (CBM) in 9 proteins

GH1 (2): ACRQ48_11135 [YDD70317.1]; ACRQ48_04235 [YDD71789.1]
GH2 (3): ACRQ48_10475 [YDD70190.1]; ACRQ48_01610 [YDD71297.1]; ACRQ48_00640 [YDD71110.1]
GH3 (3): ACRQ48_01280 (fragment) [YDD72442.1]; ACRQ48_05035 [YDD71941.1]; ACRQ48_04570 [YDD71851.1]
GH4 (1): ACRQ48_01575 [YDD71290.1]
GH5+CBM2 (1): ACRQ48_11975 [YDD70476.1]
GH10 (2): ACRQ48_08315 [YDD69780.1]; ACRQ48_03960 [YDD71738.1]
GH13 (8): ACRQ48_13815 [YDD70815.1]; ACRQ48_08520 (TreS) [YDD69818.1]; ACRQ48_11780 (TreS) [YDD70439.1]; ACRQ48_12435 [YDD70560.1]; ACRQ48_07055 (TreY) [YDD72323.1]; ACRQ48_06875 [YDD72390.1]; ACRQ48_07050 (TreZ) [YDD72322.1]; ACRQ48_02390 [YDD71445.1]
GH15 (2): ACRQ48_03985 [YDD71743.1]; ACRQ48_05200 [YDD71973.1]
GH18 (1): ACRQ48_00415 [YDD71066.1]
GH26 (3): ACRQ48_11155 (OpgC) [YDD70321.1]; ACRQ48_13295 [YDD70722.1]; ACRQ48_13290 [YDD70721.1]
GH28 (1): ACRQ48_14210 [YDD70887.1]
GH32 (4): ACRQ48_01810 [YDD71336.1]; ACRQ48_01835 [YDD71340.1]; ACRQ48_01805 [YDD71335.1]; ACRQ48_02885 [YDD71535.1]
GH35 (1): ACRQ48_13335 [YDD70730.1]
GH36 (1): ACRQ48_01410 [YDD71258.1]
GH38 (2): ACRQ48_01570 [YDD71289.1]; ACRQ48_06165 [YDD72154.1]
GH51 (1): ACRQ48_01355 [YDD71247.1]
GH68 (1): ACRQ48_02890 [YDD71536.1]
GH114 (1): ACRQ48_02055 [YDD71383.1]
GH127 (1): ACRQ48_03775 [YDD71702.1]
GHnc (2): ACRQ48_08940 (MltG) [YDD69899.1]; ACRQ48_01510 [YDD71277.1]
GT1 (4): ACRQ48_01380 [YDD71252.1]; ACRQ48_00815 [YDD71144.1]; ACRQ48_01790 [YDD71332.1]; ACRQ48_02185 [YDD71409.1]
GT2 (13): ACRQ48_14180 [YDD70881.1]; ACRQ48_10310 [YDD70157.1]; ACRQ48_11485 [YDD70383.1]; ACRQ48_11170 [YDD70324.1]; ACRQ48_11360 [YDD70360.1]; ACRQ48_07965 (fragment) [YDD69712.1]; ACRQ48_04935 [YDD71922.1]; ACRQ48_04905 [YDD71916.1]; ACRQ48_06260 [YDD72173.1]; ACRQ48_04925 [YDD71920.1]; ACRQ48_04920 [YDD71919.1]; ACRQ48_06620 [YDD72242.1]; ACRQ48_04910 [YDD71917.1]
GT2+GT2 (1): ACRQ48_03945 [YDD71736.1]
GT4 (13): ACRQ48_08540 (GlgA) [YDD69822.1]; ACRQ48_07940 [YDD69707.1]; ACRQ48_07915 [YDD69703.1]; ACRQ48_13275 [YDD70718.1]; ACRQ48_08510 [YDD69816.1]; ACRQ48_03905 [YDD71728.1]; ACRQ48_04695 [YDD71876.1]; ACRQ48_03345 [YDD71622.1]; ACRQ48_04860 [YDD71907.1]; ACRQ48_14630 [YDD70967.1]; ACRQ48_03350 [YDD71623.1]; ACRQ48_03915 [YDD71730.1]; ACRQ48_02180 [YDD71408.1]
GT9 (3): ACRQ48_13305 [YDD70724.1]; ACRQ48_13215 [YDD70708.1]; ACRQ48_13265 [YDD72420.1]
GT20 (1): ACRQ48_05265 [YDD71986.1]
GT28 (1): ACRQ48_09260 (MurG) [YDD69955.1]
GT35 (1): ACRQ48_06880 (GlgP) [YDD72289.1]
GT39 (1): ACRQ48_11795 [YDD70442.1]
GT51 (2): ACRQ48_04405 [YDD71821.1]; ACRQ48_04425 [YDD71824.1]
GT83 (1): ACRQ48_11615 [YDD70408.1]
GT94 (1): ACRQ48_03950 [YDD71737.1]
GT119 (2): ACRQ48_09265 (FtsW) [YDD69956.1]; ACRQ48_00105 [YDD71008.1]
GTnc (5): ACRQ48_13270 [YDD70717.1]; ACRQ48_07955 [YDD69710.1]; ACRQ48_04980 [YDD71931.1]; ACRQ48_03530 [YDD71656.1]; ACRQ48_06270 [YDD72175.1]
PL1 (1): ACRQ48_13310 [YDD70725.1]
PLnc (2): ACRQ48_03885 [YDD71724.1]; ACRQ48_03890 (fragment) [YDD71725.1]
CE7 (1): ACRQ48_00835 [YDD71148.1]
CE8+CE8 (1): ACRQ48_01215 (fragment) [YDD71220.1]
CE8+CE8+CE8 (1): ACRQ48_01220 [YDD71221.1]
CE9 (1): ACRQ48_10585 (NagA) [YDD70211.1]
CE14 (2): ACRQ48_11100 (McA) [YDD70310.1]; ACRQ48_10805 [YDD70255.1]
CBM2+CBM63 (1): ACRQ48_00725 [YDD71127.1]
CBM22+GH10 (1): ACRQ48_08320 [YDD69781.1]
CBM48+GH13 (4): ACRQ48_06870 (GlgB) [YDD72288.1]; ACRQ48_06890 [YDD72291.1]; ACRQ48_07060 (GlgX) [YDD72324.1]; ACRQ48_03605 (GlgX) [YDD71671.1]
CBM50+CBM50+CBM50+GH184 (1): ACRQ48_09325 [YDD69968.1]

Together, these records describe Clavibacter nebraskensis VRP0063.